A KEGG organism pathway
Organism: Paracoccus stylophorae (Prokaryotes > Bacteria > Alphaproteobacteria > Paracoccus)
The steps and any description are KEGG's general ones. This genome's genes are matched to them by orthology.

Reactions
- L-Asparagine => L-Aspartate. L-Asparagine + H2O <=> L-Aspartate + Ammonia (R00485, EC 3.5.1.1). Catalysed by L-asparaginase: JHW45_02390; L-asparaginase / beta-aspartyl-peptidase: JHW45_05005.
- 3-Cyano-L-alanine => gamma-Glutamyl-beta-cyanoalanine. 3-Cyano-L-alanine + L-Glutamate <=> gamma-Glutamyl-beta-cyanoalanine + H2O (R03970, EC 2.3.2.2). Catalysed by gamma-glutamyltranspeptidase / glutathione hydrolase: ggt (JHW45_09410).
- 3-Aminopropiononitrile => gamma-Glutamyl-beta-aminopropiononitrile. 3-Aminopropiononitrile + L-Glutamate <=> gamma-Glutamyl-beta-aminopropiononitrile + H2O (R03971, EC 2.3.2.2). Catalysed by gamma-glutamyltranspeptidase / glutathione hydrolase: ggt.
- Glycine <=> L-Serine. 5,10-Methylenetetrahydrofolate + Glycine + H2O <=> Tetrahydrofolate + L-Serine (R00945, EC 2.1.2.1). Catalysed by glycine hydroxymethyltransferase: JHW45_05610.

The pathway described above: Cyanoamino acid metabolism - Paracoccus stylophorae
KEGG pathway pstl00460
Class: Metabolism > Metabolism of other amino acids
